Amino Acid Metabolism in Idiomarina indica CGMCC 1 10824
Subsystem of EMBL GEMs Idiomarina indica CGMCC 1 10824, a genome-scale metabolic model of Idiomarina indica CGMCC 1 10824. It holds 4 reactions and 4 genes.
The model file names no subsystems; reactions are grouped by the subsystem or pathway that their identifiers have in BiGG, VMH, KEGG or MetaCyc, so a group may be only a fragment of its pathway.

- L-Alanine + H2O + NAD+ => H+ + NADH + Ammonium + Pyruvate in the cytosol. L-alanine dehydrogenase (EC 1.4.1.1), encoded by WP_092590665.1.
- L-Aspartate 4-semialdehyde + H+ + NADPH + Putrescine => H2O + NADP+ + Carboxyspermidine in the cytosol. Carboxyspermidine dehydrogenase (EC 1.5.1.43), encoded by WP_092591684.1.
- H+ + Carboxyspermidine => CO2 + Spermidine in the cytosol. Carboxynorspermidine decarboxylase (EC 4.1.1.96), encoded by WP_092591686.1.
- N2-Acetyl-L-ornithine + L-Glutamate <=> N-Acetyl-L-glutamate + Ornithine in the cytosol. Ornithine transacetylase (EC 2.3.1.35), encoded by WP_092593543.1.